One subsystem of AGORA2 Paeniclostridium sordellii R30684, a genome-scale metabolic model of Paeniclostridium sordellii R30684, version 2.01: 3 reactions and 1 gene.
Reactions are grouped by the subsystem they have in other AGORA2 strains.

1. Aminobutyraldehyde Dehydrogenase, EC 1.2.1.-, 1.2.1.19, 1.2.1.3
   4-Aminobutanal + H2O + NAD+ → 4-Aminobutanoate + 2 H+ + NADH  (cytoplasm)
   Genes: Paeniclostridium_sordellii_R30684__.RAST.CDS.1678
   Rhea 19108; KEGG R02549; MetaNetX MNXR95191

2. 4-Aminobutyraldehyde:nad[c]+ oxidoreductase, EC 1.2.1.3
   4-Aminobutanal + H2O + NADP+ ⇌ 4-Aminobutanoate + 2 H+ + NADPH  (cytoplasm)
   Genes: Paeniclostridium_sordellii_R30684__.RAST.CDS.1678
   MetaNetX MNXR14923

3. Beta-Aminopropion Aldehyde:NAD+ Oxidoreductase
   beta-Aminopropion aldehyde + H2O + NAD+ → beta-alanine + 2 H+ + NADH  (cytoplasm)
   Genes: Paeniclostridium_sordellii_R30684__.RAST.CDS.1678
   MetaNetX MNXR95891

Subsystem: Beta-alanine metabolism